Coenzyme metabolism > thiamine pyrophosphate biosynthesis > thiazole biosynthesis
Carica papaya, MapMan bin assignment (PLAZA 5.0)

Identifier: 7.2.2
Parent bin: Coenzyme metabolism > thiamine pyrophosphate biosynthesis
Child terms with annotated genes: Coenzyme metabolism > thiamine pyrophosphate biosynthesis > thiazole biosynthesis > biosynthetic protein (Thi4) (1); Coenzyme metabolism > thiamine pyrophosphate biosynthesis > thiazole biosynthesis > hydoxyethylthiazole kinase (1)

Coenzyme metabolism > thiamine pyrophosphate biosynthesis > thiazole biosynthesis > biosynthetic protein (Thi4) (1):
Cpa.g.sc97.56

Coenzyme metabolism > thiamine pyrophosphate biosynthesis > thiazole biosynthesis > hydoxyethylthiazole kinase (1):
- Cpa.g.sc59.72
